Acetyl-CoA biosynthesis in Alistipes timonensis JC136

Class: Metabolic intermediate biosynthesis. Proteins placed by automatic annotation (unreviewed entries).

Sub-pathway: acetyl-CoA from acetate
Step 1 of 2: acetate kinase (EC 2.7.2.1). Genes: ackA (SAMN05444145_109112, A0A1H4F9Z0)
  acetate + ATP = acetyl phosphate + ADP [RHEA:11352]
